Organism: Bos taurus

Inferred computationally, by protein orthology, from the curated human pathway; names of forms and residue numbers follow that pathway's proteins.

Steps, following the curated links (steps without a link are placed after those that make their inputs):

Step 1: 2 acetyl-CoA => acetoacetyl-CoA + CoA
Inputs: 2 Ac-CoA
Outputs: H2O + ACA-CoA + CoA-SH
Compartment: cytosol
Catalyst: ACAT2 tetramer, acetyl-CoA C-acetyltransferase activity (EC 2.3.1.9)
Where:
  Ac-CoA = acetyl-CoA(4-)
  ACA-CoA = acetoacetyl-CoA(4-)
  CoA-SH = coenzyme A(4-)
  ACAT2 tetramer = complex of 4 ACAT2
References, PMID: 9380443, 7911016
Follows, from another pathway: ACLY tetramer transforms CIT to Ac-CoA
Followed by: step 2

Step 2: HMGCS1 condenses Ac-CoA and ACA-CoA to form bHMG-CoA
Inputs: H2O + Ac-CoA + ACA-CoA
Outputs: CoA-SH + H+ + HMG-CoA
Compartment: cytosol
Catalyst: HMGCS1, hydroxymethylglutaryl-CoA synthase activity (EC 2.3.3.10)
Where:
  HMG-CoA = (3S)-3-hydroxy-3-methylglutaryl-CoA(5-)
References, PMID: 7913309
Followed by: step 3

Step 3: HMGCR dimer reduces bHMG-CoA to MVA
Inputs: 2 NADPH + 2 H+ + HMG-CoA
Outputs: MVA + 2 NADP+ + CoA-SH
Compartment: cytosol
Catalyst: HMGCR dimer [endoplasmic reticulum membrane], hydroxymethylglutaryl-CoA reductase (NADPH) activity (EC 1.1.1.34)
Where:
  MVA = (R)-mevalonate
  HMGCR dimer = complex of 2 HMGCR-1
References, PMID: 1967820, 10698924
Followed by: step 4

Step 4: Mevalonate is phosphorylated to mevalonate-5-phosphate
Inputs: ATP + MVA
Outputs: ADP + MVA5P + H+
Compartment: cytosol
Catalyst: MVK dimer, mevalonate kinase activity (EC 2.7.1.36)
Where:
  MVA5P = (R)-5-phosphonatomevalonate(3-)
  MVK dimer = complex of 2 MVK
References, PMID: 11111075, 1377680, 14730012
Followed by: step 5

Step 5: Mevalonate-5-phosphate is further phosphorylated
Inputs: ATP + MVA5P
Outputs: ADP + MVA5PP
Compartment: cytosol
Catalyst: F1MY26, phosphomevalonate kinase activity (EC 2.7.4.2)
Where:
  MVA5PP = (R)-5-diphosphonatomevalonate(4-)
References, PMID: 14729858, 16519518
Followed by: step 6

Step 6: MVD decarboxylates MVA5PP to IPPP
Inputs: MVA5PP + ATP
Outputs: Pi + ADP + IPPP
Compartment: cytosol
Catalyst: MVD dimer, diphosphomevalonate decarboxylase activity (EC 4.1.1.33)
Where:
  IPPP = isopentenyl diphosphate(3-)
  MVD dimer = complex of 2 MVD
References, PMID: 8626466
Followed by: step 9, step 8, step 7
Leads on, in another pathway, to: DHDDS:NUS1 elongates E,E-FPP with (n)IPPP to form pPPP

Step 7: isopentenyl diphosphate => dimethylallyl diphosphate
Inputs: IPPP
Outputs: DMAPP
Compartment: cytosol
Catalyst: IDI1 or 2, isopentenyl-diphosphate delta-isomerase activity (EC 5.3.3.2)
Where:
  DMAPP = prenyl diphosphate(3-)
  IDI1 or 2 = complex of IDI1, Mg2+
References, PMID: 8806705
Followed by: step 8

Step 8: GGPS1 hexamer transfers IPPP to DMAPP
Inputs: DMAPP + IPPP
Outputs: GPP + PPi
Compartment: cytosol
Catalyst: holo-GGPS1 hexamer, dimethylallyltranstransferase activity (EC 2.5.1.1)
Where:
  GPP = geranyl diphosphate(3-)
  holo-GGPS1 hexamer = complex of 6 GGPS1:3Mg2+
  GGPS1:3Mg2+ = complex of GGPS1, 3 Mg2+
References, PMID: 10026212, 9741684, 16684881, 33246356
Followed by: step 9

Step 9: GGPS1 hexamer transfers IPPP to GPP
Inputs: GPP + IPPP
Outputs: FAPP + PPi
Compartment: cytosol
Catalyst: holo-GGPS1 hexamer, (2E,6E)-farnesyl diphosphate synthase activity (EC 2.5.1.10)
Where:
  FAPP = 2-trans,6-trans-farnesyl diphosphate(3-)
References, PMID: 10026212, 9741684, 16684881
Followed by: step 10

Step 10: Two FAPP molecules dimerize to form presqualene diphosphate
Inputs: 2 FAPP
Outputs: PPi + PSDP
Compartment: cytosol
Catalyst: FDFT:Mg2+ [endoplasmic reticulum membrane], squalene synthase [NAD(P)H] activity (EC 2.5.1.21)
Where:
  PSDP = presqualene diphosphate(3-)
  FDFT:Mg2+ = complex of FDFT1, Mg2+
References, PMID: 10896663
Followed by: step 11, step 14

Step 11: Reduction of presqualene diphosphate to form squalene
Inputs: NADPH + PSDP + H+
Outputs: PPi + NADP+ + SQNE
Compartment: cytosol
Catalyst: FDFT:Mg2+ [endoplasmic reticulum membrane], squalene synthase [NAD(P)H] activity (EC 2.5.1.21)
Where:
  SQNE = squalene
References, PMID: 10896663
Followed by: step 12

Step 12: Squalene is oxidized to its epoxide
Inputs: NADPH + O2 + H+ + SQNE
Outputs: H2O + SQOX + NADP+
Compartment: cytosol
Catalyst: SQLE:FAD [endoplasmic reticulum membrane], squalene monooxygenase activity (EC 1.14.14.17)
Where:
  SQOX = (S)-2,3-epoxysqualene
  SQLE:FAD = complex of SQLE, FAD(3-)
References, PMID: 10666321
Followed by: step 13

Step 13: (S)-2,3-epoxysqualene => lanosterol
Inputs: SQOX [cytosol]
Outputs: LAN [endoplasmic reticulum membrane]
Catalyst: LSS [endoplasmic reticulum membrane], lanosterol synthase activity (EC 5.4.99.7)
Where:
  LAN = lanosterol
References, PMID: 5918048, 8593458, 14766201
Leads on, in another pathway, to: DHCR24 reduces LAN to 24,25-dhLAN; CYP51A1 demethylates LAN

Step 14: presqualene diphosphate + H2O => presqualene phosphate + phosphate + H(+)
Inputs: H2O + PSDP
Outputs: Pi + PSMP + H+
Compartment: cytosol
Catalyst: PLPP6 [plasma membrane], hydrolase activity (EC 3)
Where:
  PSMP = presqualene monophosphate(2-)
References, PMID: 16464866

Step 15: HMGCR dimer binds statins
Inputs: HMGCR dimer [endoplasmic reticulum membrane] + statins [cytosol]
Outputs: HMGCR dimer:statins [endoplasmic reticulum membrane]
Where:
  statins = any of pravastatin, fluvastatin, lovastatin, ATV, simvastatin, cerivastatin, rosuvastatin, pitavastatin, meglutol
  pravastatin = pravastatin [Guide to Pharmacology:2953]
  fluvastatin = fluvastatin [Guide to Pharmacology:2951]
  lovastatin = lovastatin [Guide to Pharmacology:2739]
  ATV = atorvastatin [Guide to Pharmacology:2949]
  simvastatin = simvastatin [Guide to Pharmacology:2955]
  cerivastatin = cerivastatin [Guide to Pharmacology:2950]
  rosuvastatin = rosuvastatin [Guide to Pharmacology:2954]
  pitavastatin = pitavastatin [Guide to Pharmacology:3035]
  meglutol = meglutol [Guide to Pharmacology:2960]
  HMGCR dimer:statins = complex of HMGCR dimer, statins
References, PMID: 11349148, 16128575, 12486413, 32859023
Follows, from another pathway: SLCO1B1,1B3,2B1-3 transport ATV from extracelluar region to cytosol

Participating genes (12): ACAT2, F1MY26, FDFT1, GGPS1, HMGCR, HMGCS1, IDI1, LSS, MVD, MVK, PLPP6, SQLE

Pathway: Lanosterol biosynthesis
Reactome R-BTA-9969896; GO: cholesterol biosynthetic process (GO:0006695)

Part of: Cholesterol biosynthesis

References, PMID: 11792727, 24211592, 26114596